Organism: Neurospora crassa OR74A. Proteins placed by automatic annotation (unreviewed entries).

Sub-pathway: AMP from adenine
Step 1 of 1: adenine phosphoribosyltransferase (EC 2.4.2.7). Genes: NCU02090 (Q7SCM0)
  AMP + diphosphate = 5-phospho-alpha-D-ribose 1-diphosphate + adenine [RHEA:16609]

Not placed at a step:
Other members. Genes: NCU00414 (Q7RYP8)

Pathway: AMP biosynthesis via salvage pathway (purine metabolism) in Neurospora crassa OR74A.
